Organism: Musa acuminata
Source: MapMan bin assignment (PLAZA 5.0)

Factor (3):
Ma02_g20200, Ma02_g20210, Ma07_g28060

MapMan bin: Chromatin organisation > nucleosome remodeling > other chromatin remodeling activities > SMARCAL1-like group
Identifier: 12.4.8.4
Parent bin: Chromatin organisation > nucleosome remodeling > other chromatin remodeling activities
Child terms with annotated genes: Chromatin organisation > nucleosome remodeling > other chromatin remodeling activities > SMARCAL1-like group > chromatin remodeling factor (SMARCAL1) (3)
